A KEGG organism pathway
Organism: Roseateles amylovorans (Prokaryotes > Bacteria > Betaproteobacteria > Roseateles)
Genes are placed on KEGG's reference pathway by orthology. The organism may not use every step.
Only part of this genome's gene assignments is listed here.

[Genes]
  N4261_13080: glucosylceramidase [K01201; EC 3.2.1.45]

The pathway described above: Other glycan degradation - Roseateles amylovorans
KEGG pathway roi00511
Class: Metabolism > Glycan biosynthesis and metabolism
